A KEGG organism pathway
Organism: Shigella sp. PAMC 28760 (Prokaryotes > Bacteria > Enterobacteria > Shigella)
Projected from a reference pathway through KEGG orthologs, so not all of it need apply to this organism.

Reaction sequence 1:
1) D-Fructose 6-phosphate + D-Glyceraldehyde 3-phosphate <=> D-Erythrose 4-phosphate + D-Xylulose 5-phosphate (R01067, EC 2.2.1.1). Catalysed by transketolase: A0259_16020, A0259_18235.
2) D-Erythrose 4-phosphate + D-Fructose 6-phosphate <=> Sedoheptulose 7-phosphate + D-Glyceraldehyde 3-phosphate. Sedoheptulose 7-phosphate + D-Glyceraldehyde 3-phosphate <=> D-Erythrose 4-phosphate + D-Fructose 6-phosphate (R08575, EC 2.2.1.2). Catalysed by transaldolase: A0259_03860, A0259_16015.
3) Sedoheptulose 7-phosphate + D-Glyceraldehyde 3-phosphate <=> D-Ribose 5-phosphate + D-Xylulose 5-phosphate (R01641, EC 2.2.1.1). Catalysed by transketolase: A0259_16020, A0259_18235.
4) D-Xylulose 5-phosphate <=> D-Ribulose 5-phosphate. D-Ribulose 5-phosphate <=> D-Xylulose 5-phosphate (R01529, EC 5.1.3.1). Catalysed by ribulose-phosphate 3-epimerase: A0259_20685.
5) D-Ribulose 5-phosphate <=> D-Ribose 5-phosphate. D-Ribose 5-phosphate <=> D-Ribulose 5-phosphate (R01056, EC 5.3.1.6). Catalysed by ribose 5-phosphate isomerase A: A0259_18135; ribose 5-phosphate isomerase B: A0259_02075.

Reaction sequence 2 (genes listed for only part of it):
1) beta-D-Glucose 6-phosphate => D-Glucono-1,5-lactone 6-phosphate. beta-D-Glucose 6-phosphate + NADP+ <=> D-Glucono-1,5-lactone 6-phosphate + NADPH + H+ (R02736, EC 1.1.1.363, 1.1.1.49). Catalysed by glucose-6-phosphate 1-dehydrogenase: A0259_13380. Alternatively: beta-D-Glucose 6-phosphate + NAD+ <=> D-Glucono-1,5-lactone 6-phosphate + NADH + H+ (R10907, EC 1.1.1.363). Catalysed by glucose-6-phosphate 1-dehydrogenase: A0259_13380.
2) D-Glucono-1,5-lactone 6-phosphate => 6-Phospho-D-gluconate. Reaction R02035. No gene is listed for this step.
3) 6-Phospho-D-gluconate => D-Ribulose 5-phosphate. 6-Phospho-D-gluconate + NADP+ <=> D-Ribulose 5-phosphate + CO2 + NADPH + H+ (R01528, EC 1.1.1.44). Catalysed by 6-phosphogluconate dehydrogenase: A0259_13965. Alternatively: 6-Phospho-D-gluconate + NAD+ <=> D-Ribulose 5-phosphate + CO2 + NADH + H+ (R10221, EC 1.1.1.343). Catalysed by 6-phosphogluconate dehydrogenase: A0259_13965.
4) D-Ribulose 5-phosphate <=> D-Xylulose 5-phosphate. Reaction R01529 (A0259_20685), as in step 4 of reaction sequence 1.
5) From the product of step 3: D-Ribulose 5-phosphate <=> D-Ribose 5-phosphate. Reaction R01056 (A0259_18135, A0259_02075), as in step 5 of reaction sequence 1.
6) D-Ribose 5-phosphate + D-Xylulose 5-phosphate <=> Sedoheptulose 7-phosphate + D-Glyceraldehyde 3-phosphate. Reaction R01641 (A0259_16020, A0259_18235), as in step 3 of reaction sequence 1.
7) Sedoheptulose 7-phosphate + D-Glyceraldehyde 3-phosphate <=> D-Erythrose 4-phosphate + D-Fructose 6-phosphate. Reaction R08575 (A0259_03860, A0259_16015), as in step 2 of reaction sequence 1.
8) D-Erythrose 4-phosphate + D-Xylulose 5-phosphate <=> D-Fructose 6-phosphate + D-Glyceraldehyde 3-phosphate. Reaction R01067 (A0259_16020, A0259_18235), as in step 1 of reaction sequence 1.
9) D-Fructose 6-phosphate <=> alpha-D-Glucose 6-phosphate. alpha-D-Glucose 6-phosphate <=> D-Fructose 6-phosphate (R13199, EC 5.3.1.9). Catalysed by glucose-6-phosphate isomerase: pgi (A0259_01715).
10) alpha-D-Glucose 6-phosphate <=> beta-D-Glucose 6-phosphate (R02739, EC 5.3.1.9). Catalysed by glucose-6-phosphate isomerase: pgi.

Reaction sequence 3 (genes listed for only part of it):
1) beta-D-Glucose 6-phosphate => D-Glucono-1,5-lactone 6-phosphate. Reaction R02736 (A0259_13380), as in step 1 of reaction sequence 2.
2) D-Glucono-1,5-lactone 6-phosphate => 6-Phospho-D-gluconate. Reaction R02035. No gene is listed for this step.
3) 6-Phospho-D-gluconate => 2-Dehydro-3-deoxy-6-phospho-D-gluconate. 6-Phospho-D-gluconate <=> 2-Dehydro-3-deoxy-6-phospho-D-gluconate + H2O (R02036, EC 4.2.1.12). Catalysed by phosphogluconate dehydratase: A0259_13375.
4) 2-Dehydro-3-deoxy-6-phospho-D-gluconate <=> D-Glyceraldehyde 3-phosphate + Pyruvate (R05605, EC 4.1.2.14). Catalysed by 2-dehydro-3-deoxyphosphogluconate aldolase / (4S)-4-hydroxy-2-oxoglutarate aldolase: A0259_13370.

Reaction sequence 4 (genes listed for only part of it):
1) D-Ribulose 5-phosphate + Formaldehyde <=> D-arabino-Hex-3-ulose 6-phosphate. Reaction R05338. No gene is listed for this step.
2) D-arabino-Hex-3-ulose 6-phosphate <=> D-Fructose 6-phosphate. Reaction R05339. No gene is listed for this step.
3) D-Fructose 6-phosphate => D-Fructose 1,6-bisphosphate. ATP + D-Fructose 6-phosphate <=> ADP + D-Fructose 1,6-bisphosphate (R00756, EC 2.7.1.11). Catalysed by 6-phosphofructokinase 1: A0259_01155; 6-phosphofructokinase 2: A0259_12670.
4) D-Fructose 1,6-bisphosphate <=> D-Glyceraldehyde 3-phosphate. D-Fructose 1,6-bisphosphate <=> Glycerone phosphate + D-Glyceraldehyde 3-phosphate (R01068, EC 4.1.2.13). Catalysed by fructose-bisphosphate aldolase, class II: A0259_18190; fructose-bisphosphate aldolase, class I: A0259_14305.

Further reactions:
D-Ribose 5-phosphate <=> 5-Phospho-alpha-D-ribose 1-diphosphate. ATP + D-Ribose 5-phosphate <=> AMP + 5-Phospho-alpha-D-ribose 1-diphosphate (R01049, EC 2.7.6.1). Catalysed by ribose-phosphate pyrophosphokinase: A0259_10100.
2-Dehydro-3-deoxy-D-gluconate => 2-Dehydro-3-deoxy-6-phospho-D-gluconate. ATP + 2-Dehydro-3-deoxy-D-gluconate <=> ADP + 2-Dehydro-3-deoxy-6-phospho-D-gluconate (R01541, EC 2.7.1.45). Catalysed by 2-dehydro-3-deoxygluconokinase: A0259_21415.
D-Fructose 1,6-bisphosphate => D-Fructose 6-phosphate. D-Fructose 1,6-bisphosphate + H2O <=> D-Fructose 6-phosphate + Orthophosphate (R00762, EC 3.1.3.11). Catalysed by fructose-1,6-bisphosphatase II: A0259_01200, A0259_18215; fructose-1,6-bisphosphatase I: A0259_02810.
alpha-D-Glucose 6-phosphate <=> beta-D-Fructose 6-phosphate (R02740, EC 5.3.1.9). Catalysed by glucose-6-phosphate isomerase: pgi.
D-Gluconic acid => 6-Phospho-D-gluconate. ATP + D-Gluconic acid <=> ADP + 6-Phospho-D-gluconate (R01737, EC 2.7.1.12). Catalysed by gluconokinase: idnK (A0259_02985), gntK (A0259_20945).
D-Gluconic acid <=> 2-Keto-D-gluconic acid. D-Gluconic acid + NADP+ <=> 2-Keto-D-gluconic acid + NADPH + H+ (R01739, EC 1.1.1.215). Catalysed by glyoxylate/hydroxypyruvate/2-ketogluconate reductase: A0259_21580.
D-Ribose <=> D-Ribose 5-phosphate. ATP + D-Ribose <=> ADP + D-Ribose 5-phosphate (R01051, EC 2.7.1.15). Catalysed by ribokinase: A0259_00225.
alpha-D-Ribose 1-phosphate <=> D-Ribose 5-phosphate (R01057, EC 5.4.2.2, 5.4.2.7). Catalysed by phosphoglucomutase: A0259_07120; phosphopentomutase: A0259_20655, A0259_03710.
2-Deoxy-D-ribose 1-phosphate <=> 2-Deoxy-D-ribose 5-phosphate (R02749, EC 5.4.2.7). Catalysed by phosphopentomutase: A0259_20655, A0259_03710.
2-Deoxy-D-ribose 5-phosphate <=> D-Glyceraldehyde 3-phosphate. 2-Deoxy-D-ribose 5-phosphate <=> D-Glyceraldehyde 3-phosphate + Acetaldehyde (R01066, EC 4.1.2.4). Catalysed by deoxyribose-phosphate aldolase: A0259_03700.
Deoxyribose <=> 2-Deoxy-D-ribose 5-phosphate. 2-Deoxy-D-ribose 5-phosphate + ADP <=> Deoxyribose + ATP (R02750, EC 2.7.1.15). Catalysed by ribokinase: A0259_00225.
D-Glucose => D-Glucono-1,5-lactone. D-Glucose + Ubiquinone <=> D-Glucono-1,5-lactone + Ubiquinol (R06620, EC 1.1.5.2). Catalysed by quinoprotein glucose dehydrogenase: A0259_04455.
D-Ribose 1,5-bisphosphate => 5-Phospho-alpha-D-ribose 1-diphosphate. D-Ribose 1,5-bisphosphate + ATP <=> 5-Phospho-alpha-D-ribose 1-diphosphate + ADP (R06836, EC 2.7.4.23). Catalysed by ribose 1,5-bisphosphokinase: A0259_02095.

The pathway described above: Pentose phosphate pathway - Shigella sp. PAMC 28760
KEGG pathway shq00030
Class: Metabolism > Carbohydrate metabolism

Modules complete in this genome:
Glucuronate degradation, glucuronate => pyruvate + glyceraldehyde-3P (M00061)
PRPP biosynthesis, ribose-5P => PRPP (M00005)
Pentose phosphate pathway, non-oxidative phase, fructose-6P => ribose-5P (M00007)
Galacturonate degradation, bacteria, galacturonate => pyruvate + glyceraldehyde-3P (M00631)
